Organism: Sequoiadendron giganteum
Source: MapMan bin assignment (PLAZA 5.0)

Integrin-like protein (1):
SEGI_37129

MapMan bin: Cytoskeleton organisation > cytoskeleton-plasma membrane-cell wall interface
Identifier: 20.6
Parent bin: Cytoskeleton organisation
Child terms with annotated genes: Cytoskeleton organisation > cytoskeleton-plasma membrane-cell wall interface > integrin-like protein (AT14a) (1)
